Carbon fixation in photosynthetic organisms in unclassified Clostridiales 2 (metagenomic species pangenome msp_0302)
Subsystem of Gut microbiome atlas model msp_0302, a genome-scale metabolic model of unclassified Clostridiales 2 (metagenomic species pangenome msp_0302). It holds 3 reactions.
The model file names no subsystems; reactions are grouped by the subsystem or pathway that their identifiers have in BiGG, VMH, KEGG or MetaCyc, so a group may be only a fragment of its pathway.

1. D-Fructose 6-phosphate:D-glyceraldehyde-3-phosphate glycolaldehyde (rxn00785), EC 2.2.1.1
   D-fructose-6-phosphate + Glyceraldehyde3-phosphate <=> D-Xylulose5-phosphate + D-Erythrose4-phosphate  (cytosol)

2. Sedoheptulose 1,7-bisphosphate D-glyceraldehyde-3-phosphate-lyase (rxn01334), EC 4.1.2.13
   Sedoheptulose 1,7-bisphosphate <=> Glycerone-phosphate + D-Erythrose4-phosphate  (cytosol)

3. ATP:sedoheptulose 7-phosphate (rxn01344), EC 2.7.1.14
   ATP + Volemulose => ADP + Sedoheptulose7-phosphate  (cytosol)